Pathway: DNA replication - Clavibacter sepedonicus
KEGG pathway cms03030
Organism: Clavibacter sepedonicus (Prokaryotes > Bacteria > Actinomycetota > Clavibacter)
Genes are placed on KEGG's reference pathway by orthology. The organism may not use every step.
Class: Genetic Information Processing > Replication and repair

A complex network of interacting proteins and enzymes is required for DNA replication. Generally, DNA replication follows a multistep enzymatic pathway. At the DNA replication fork, a DNA helicase (DnaB or MCM complex) precedes the DNA synthetic machinery and unwinds the duplex parental DNA in cooperation with the SSB or RPA. On the leading strand, replication occurs continuously in a 5 to 3 direction, whereas on the lagging strand, DNA replication occurs discontinuously by synthesis and joining of short Okazaki fragments. In prokaryotes, the leading strand replication apparatus consists of a DNA polymerase (pol III core), a sliding clamp (beta), and a clamp loader (gamma delta complex). The DNA primase (DnaG) is needed to form RNA primers. Normally, during replication of the lagging-strand DNA template, an RNA primer is removed either by an RNase H or by the 5 to 3 exonuclease activity of DNA pol I, and the DNA ligase joins the Okazaki fragments. In eukaryotes, three DNA polymerases (alpha, delta, and epsilon) have been identified. DNA primase forms a permanent complex with DNA polymerase alpha. PCNA and RFC function as a clamp and a clamp loader. FEN 1 and RNase H1 remove the RNA from the Okazaki fragments and DNA ligase I joins the DNA.

## Genes
* ligA (CMS1049): DNA ligase [K01972; EC 6.5.1.2]
* dnaB (CMS3095): replicative DNA helicase [K02314; EC 5.6.2.3]
* dnaG (CMS1557): DNA primase [K02316; EC 2.7.7.101]
* polA (CMS1999): DNA polymerase I [K02335; EC 2.7.7.7]
* dnaE (CMS1382): DNA polymerase III alpha chain [K02337; EC 2.7.7.7]
* dnaN (CMS0002): DNA polymerase III, beta chain [K02338; EC 2.7.7.7]
* CMS1756: putative DNA-binding protein [K02340; EC 2.7.7.7]
* CMS0189: putative DNA polymerase [K02341; EC 2.7.7.7]
* CMS1959: putative exonuclease [K02342; EC 2.7.7.7]
* CMS2411: putative exonuclease [K02342; EC 2.7.7.7]
* CMS0158: DNA polymerase III subunit gamma [K02343; EC 2.7.7.7]
* ssb (CMS3098): single-strand binding protein (helix-destabilizing protein) [K03111]
* rnhA (CMS0129): ribonuclease H [K03469; EC 3.1.26.4]
* rnhB (CMS0763): ribonuclease HII [K03470; EC 3.1.26.4]
